Pathway: Phenylalanine, tyrosine and tryptophan biosynthesis - Enterobacter asburiae L1
KEGG pathway eau00400
Organism: Enterobacter asburiae L1 (Prokaryotes > Bacteria > Enterobacteria > Enterobacter)
Derived from the reference map by orthology, which does not show that the pathway is active here.
Class: Metabolism > Amino acid metabolism

Shikimate pathway, phosphoenolpyruvate + erythrose-4P => chorismate (module M00022, complete in this genome)
1. Phosphoenolpyruvate + D-Erythrose 4-phosphate => 2-Dehydro-3-deoxy-D-arabino-heptonate 7-phosphate. Phosphoenolpyruvate + D-Erythrose 4-phosphate + H2O <=> 2-Dehydro-3-deoxy-D-arabino-heptonate 7-phosphate + Orthophosphate (R01826, EC 2.5.1.54). Catalysed by 3-deoxy-7-phosphoheptulonate synthase: DI57_02395, DI57_09660, DI57_12185.
2. 2-Dehydro-3-deoxy-D-arabino-heptonate 7-phosphate => 3-Dehydroquinate. 2-Dehydro-3-deoxy-D-arabino-heptonate 7-phosphate <=> 3-Dehydroquinate + Orthophosphate (R03083, EC 4.2.3.4). Catalysed by 3-dehydroquinate synthase: aroB (DI57_20180).
3. 3-Dehydroquinate <=> 3-Dehydroshikimate. 3-Dehydroquinate <=> 3-Dehydroshikimate + H2O (R03084, EC 4.2.1.10). Catalysed by 3-dehydroquinate dehydratase II: DI57_20710.
4. 3-Dehydroshikimate <=> Shikimate. Shikimate + NADP+ <=> 3-Dehydroshikimate + NADPH + H+ (R02413, EC 1.1.1.25). Catalysed by shikimate dehydrogenase: DI57_20575.
5. Shikimate => Shikimate 3-phosphate. ATP + Shikimate <=> ADP + Shikimate 3-phosphate (R02412, EC 2.7.1.71). Catalysed by shikimate kinase: DI57_13920, aroK (DI57_20175).
6. Shikimate 3-phosphate <=> 5-O-(1-Carboxyvinyl)-3-phosphoshikimate. Phosphoenolpyruvate + Shikimate 3-phosphate <=> Orthophosphate + 5-O-(1-Carboxyvinyl)-3-phosphoshikimate (R03460, EC 2.5.1.19). Catalysed by 3-phosphoshikimate 1-carboxyvinyltransferase: DI57_11245.
7. 5-O-(1-Carboxyvinyl)-3-phosphoshikimate => Chorismate. 5-O-(1-Carboxyvinyl)-3-phosphoshikimate <=> Chorismate + Orthophosphate (R01714, EC 4.2.3.5). Catalysed by chorismate synthase: DI57_03495.

Tryptophan biosynthesis, chorismate => tryptophan (module M00023, complete in this genome)
1. Chorismate => Anthranilate. Chorismate + Ammonia <=> Anthranilate + Pyruvate + H2O (R00985, EC 4.1.3.27). Catalysed by anthranilate synthase component I: DI57_06475; anthranilate synthase/phosphoribosyltransferase: DI57_06470. Alternatively: Chorismate + L-Glutamine <=> Anthranilate + Pyruvate + L-Glutamate (R00986, EC 4.1.3.27). Catalysed by anthranilate synthase component I: DI57_06475; anthranilate synthase/phosphoribosyltransferase: DI57_06470.
2. Anthranilate <=> N-(5-Phospho-D-ribosyl)anthranilate. N-(5-Phospho-D-ribosyl)anthranilate + Diphosphate <=> Anthranilate + 5-Phospho-alpha-D-ribose 1-diphosphate (R01073, EC 2.4.2.18). Catalysed by anthranilate synthase/phosphoribosyltransferase: DI57_06470.
3. N-(5-Phospho-D-ribosyl)anthranilate <=> 1-(2-Carboxyphenylamino)-1-deoxy-D-ribulose 5-phosphate (R03509, EC 5.3.1.24). Catalysed by indole-3-glycerol phosphate synthase / phosphoribosylanthranilate isomerase: DI57_06465.
4. 1-(2-Carboxyphenylamino)-1-deoxy-D-ribulose 5-phosphate <=> Indoleglycerol phosphate. 1-(2-Carboxyphenylamino)-1-deoxy-D-ribulose 5-phosphate <=> Indoleglycerol phosphate + CO2 + H2O (R03508, EC 4.1.1.48). Catalysed by indole-3-glycerol phosphate synthase / phosphoribosylanthranilate isomerase: DI57_06465.
5. Indoleglycerol phosphate <=> L-Tryptophan. L-Serine + Indoleglycerol phosphate <=> L-Tryptophan + D-Glyceraldehyde 3-phosphate + H2O (R02722, EC 4.2.1.20). Catalysed by tryptophan synthase alpha chain: DI57_06455; tryptophan synthase beta chain: DI57_06460.

Phenylalanine biosynthesis, chorismate => phenylpyruvate => phenylalanine (module M00024, complete in this genome)
1. Chorismate <=> Prephenate (R01715, EC 5.4.99.5). Catalysed by chorismate mutase / prephenate dehydratase: pheA (DI57_02410); chorismate mutase / prephenate dehydrogenase: tyrA (DI57_02400).
2. Prephenate => Phenylpyruvate. Prephenate <=> Phenylpyruvate + H2O + CO2 (R01373, EC 4.2.1.51). Catalysed by chorismate mutase / prephenate dehydratase: pheA.
3. Phenylpyruvate <=> L-Phenylalanine. L-Phenylalanine + 2-Oxoglutarate <=> Phenylpyruvate + L-Glutamate (R00694, EC 2.6.1.1, 2.6.1.57, 2.6.1.9). Catalysed by aspartate aminotransferase: DI57_11150; histidinol-phosphate aminotransferase: DI57_04730; aromatic-amino-acid transaminase: DI57_16965.

Tyrosine biosynthesis, chorismate => HPP => tyrosine (module M00025, complete in this genome)
1. Chorismate <=> Prephenate. Reaction R01715 (pheA, tyrA), as in step 1 of module M00024.
2. Prephenate <=> 3-(4-Hydroxyphenyl)pyruvate. Prephenate + NAD+ <=> 3-(4-Hydroxyphenyl)pyruvate + CO2 + NADH + H+ (R01728, EC 1.3.1.12). Catalysed by chorismate mutase / prephenate dehydrogenase: tyrA.
3. 3-(4-Hydroxyphenyl)pyruvate <=> L-Tyrosine. L-Tyrosine + 2-Oxoglutarate <=> 3-(4-Hydroxyphenyl)pyruvate + L-Glutamate (R00734, EC 2.6.1.1, 2.6.1.57, 2.6.1.9). Catalysed by aspartate aminotransferase: DI57_11150; histidinol-phosphate aminotransferase: DI57_04730; aromatic-amino-acid transaminase: DI57_16965.

Further reactions
Prephenate => L-Arogenate. Oxaloacetate + L-Arogenate <=> L-Aspartate + Prephenate (R01731, EC 2.6.1.57). Catalysed by aromatic-amino-acid transaminase: DI57_16965.
L-Arogenate => L-Phenylalanine. L-Arogenate <=> L-Phenylalanine + H2O + CO2 (R00691, EC 4.2.1.51). Catalysed by chorismate mutase / prephenate dehydratase: pheA.
Shikimate <=> 3-Dehydroshikimate. Shikimate + PQQ <=> 3-Dehydroshikimate + PQQH2 (R02415, EC 1.1.5.8). Catalysed by quinate dehydrogenase (quinone): DI57_08075.
Indoleglycerol phosphate <=> Indole. Indoleglycerol phosphate <=> Indole + D-Glyceraldehyde 3-phosphate (R02340, EC 4.2.1.20). Catalysed by tryptophan synthase alpha chain: DI57_06455; tryptophan synthase beta chain: DI57_06460.
Indole => L-Tryptophan. L-Serine + Indole <=> L-Tryptophan + H2O (R00674, EC 4.2.1.20). Catalysed by tryptophan synthase alpha chain: DI57_06455; tryptophan synthase beta chain: DI57_06460.
Quinate <=> 3-Dehydroquinate. Quinate + PQQ <=> PQQH2 + 3-Dehydroquinate (R01873, EC 1.1.5.8). Catalysed by quinate dehydrogenase (quinone): DI57_08075.

Modules complete in this genome
Shikimate pathway, phosphoenolpyruvate + erythrose-4P => chorismate (M00022)
Tryptophan biosynthesis, chorismate => tryptophan (M00023)
Phenylalanine biosynthesis, chorismate => phenylpyruvate => phenylalanine (M00024)
Tyrosine biosynthesis, chorismate => HPP => tyrosine (M00025)
